AGORA2 Collinsella aerofaciens ERR2230140: Galactose metabolism
Organism: Collinsella aerofaciens ERR2230140
9 reactions and 11 genes.

- Water + Lactose 6-phosphate <-> 6-Phospho-D-galactose + D-glucose in the cytosol. 6-phospho-beta-galactosidase (EC 3.2.1.85), no gene assigned.
- Water + Lactose 6-phosphate <-> 6-Phospho-D-galactose + beta D-glucose in the cytosol. 6-phospho-beta-galactosidase (EC 3.2.1.85), encoded by ERR2230140.contigs.RAST.CDS.1088 or ERR2230140.contigs.RAST.CDS.1086 or ERR2230140.contigs.RAST.CDS.1092.
- 6-Phospho-D-galactose <-> D-Tagatose 6-phosphate in the cytosol. galactose-6-phosphate isomerase (EC 5.3.1.26), encoded by ERR2230140.contigs.RAST.CDS.1081 or ERR2230140.contigs.RAST.CDS.1080.
- ATP + D-Galactose -> ADP + D-galactopyranose 1-phosphate + proton in the cytosol. Galactokinase (EC 2.7.1.6), encoded by ERR2230140.contigs.RAST.CDS.1076.
- D-galactopyranose 1-phosphate + proton + UTP <-> Diphosphate + UDP-D-galactose(2-) in the cytosol. Galactose-1-Phosphate Uridylyltransferase (EC 2.7.7.10, 2.7.7.64), encoded by ERR2230140.contigs.RAST.CDS.1077 or ERR2230140.contigs.RAST.CDS.334.
- UDPglucose <-> UDP-D-galactose(2-) in the cytosol. UDPglucose 4-Epimerase (EC 5.1.3.2), encoded by ERR2230140.contigs.RAST.CDS.119.
- D-galactopyranose 1-phosphate + UDPglucose <-> D-Glucose 1-phosphate + UDP-D-galactose(2-) in the cytosol. UDPglucose-Hexose-1-Phosphate Uridylyltransferase (EC 2.7.7.12), no gene assigned.
- D-Glucose 1-phosphate + proton + UTP <-> Diphosphate + UDPglucose in the cytosol. UTP-Glucose-1-Phosphate Uridylyltransferase (EC 2.7.7.9), encoded by ERR2230140.contigs.RAST.CDS.1615.
- D-Tagatose 1,6-biphosphate <-> Dihydroxyacetone phosphate + Glyceraldehyde 3-phosphate in the cytosol. Tagatose-bisphosphate aldolase (EC 4.1.2.40), encoded by ERR2230140.contigs.RAST.CDS.1071.